Cellular processes

Organism: Panicum hallii ("FIL2")
Source: Plant Reactome R-PHA-2894886; GO: cellular process (GO:0009987)

Inferred computationally, by protein orthology, from the curated rice pathway; names of forms and residue numbers follow that pathway's proteins.

Child pathways:
- Cell cycle

Participating genes (sub-pathways included) (67): GQ55_1G017100, GQ55_1G253100, GQ55_1G265900, GQ55_1G399600, GQ55_1G409100, GQ55_1G423500, GQ55_1G427900, GQ55_2G141500, GQ55_2G244100, GQ55_2G285000, GQ55_2G337800, GQ55_2G374400, GQ55_2G443500, GQ55_2G485900, GQ55_3G015300, GQ55_3G032900, GQ55_3G034900, GQ55_3G045200, GQ55_3G064700, GQ55_3G069000, GQ55_3G086300, GQ55_3G108700, GQ55_3G187700, GQ55_3G231400, GQ55_3G246700, GQ55_3G435100, GQ55_3G473400, GQ55_4G032700, GQ55_4G050300, GQ55_4G312500, GQ55_5G072500, GQ55_5G077800, GQ55_5G086100, GQ55_5G203000, GQ55_5G205900, GQ55_5G286300, GQ55_5G435000, GQ55_5G514900, GQ55_5G520000, GQ55_6G118600, GQ55_6G221400, GQ55_6G228700, GQ55_6G271700, GQ55_7G020900, GQ55_7G114300, GQ55_7G250200, GQ55_7G262400, GQ55_8G016100, GQ55_8G053400, GQ55_8G054800, GQ55_8G144100, GQ55_8G191300, GQ55_8G208700, GQ55_9G055300, GQ55_9G077200, GQ55_9G092800, GQ55_9G201600, GQ55_9G203200, GQ55_9G214400, GQ55_9G233500, GQ55_9G310200, GQ55_9G504300, GQ55_9G564700, GQ55_9G587200, GQ55_9G600700, GQ55_9G622000, GQ55_9G630300